UMP biosynthesis via de novo pathway in Lentibacillus cibarius

Class: Pyrimidine metabolism. Proteins placed by automatic annotation (unreviewed entries).

Sub-pathway: (S)-dihydroorotate from bicarbonate
Step 1 of 3: carbamoyl-phosphate synthase (glutamine-hydrolyzing) (EC 6.3.5.5); glutaminase (EC 3.5.1.2). Genes: carA (FH966_11905, A0A549YKC6)
  hydrogencarbonate + L-glutamine + 2 ATP + H2O = carbamoyl phosphate + L-glutamate + 2 ADP + phosphate + 2 H(+) [RHEA:18633]
  L-glutamine + H2O = L-glutamate + NH4(+) [RHEA:15889]
Step 1 of 3: carbamoyl-phosphate synthase (glutamine-hydrolyzing) (EC 6.3.5.5); carbamoyl-phosphate synthase (ammonia) (EC 6.3.4.16). Genes: carB (FH966_11910, A0A549YKD2)
  hydrogencarbonate + L-glutamine + 2 ATP + H2O = carbamoyl phosphate + L-glutamate + 2 ADP + phosphate + 2 H(+) [RHEA:18633]
  hydrogencarbonate + NH4(+) + 2 ATP = carbamoyl phosphate + 2 ADP + phosphate + 2 H(+) [RHEA:18029]
Step 2 of 3: aspartate carbamoyltransferase (EC 2.1.3.2). Genes: pyrB (FH966_11895, A0A549YKD5)
  carbamoyl phosphate + L-aspartate = N-carbamoyl-L-aspartate + phosphate + H(+) [RHEA:20013]
Step 3 of 3: dihydroorotase (EC 3.5.2.3). Genes: pyrC (FH966_11900, A0A549YKE3)
  (S)-dihydroorotate + H2O = N-carbamoyl-L-aspartate + H(+) [RHEA:24296]

Sub-pathway: orotate from (S)-dihydroorotate (NAD(+) route)
Step 1 of 1: dihydroorotate dehydrogenase (NAD(+)) (EC 1.3.1.14). Genes: pyrD (FH966_11920, A0A549YKC5)
  (S)-dihydroorotate + NAD(+) = orotate + NADH + H(+) [RHEA:13513]
  (S)-dihydroorotate + A = orotate + AH2 [RHEA:18073]

Sub-pathway: UMP from orotate
Step 1 of 2: orotate phosphoribosyltransferase (EC 2.4.2.10). Genes: pyrE (FH966_11930, A0A549YKC7)
  orotidine 5'-phosphate + diphosphate = orotate + 5-phospho-alpha-D-ribose 1-diphosphate [RHEA:10380]
Step 2 of 2: orotidine-5'-phosphate decarboxylase (EC 4.1.1.23). Genes: pyrF (FH966_11925, A0A549YKC8)
  orotidine 5'-phosphate + H(+) = UMP + CO2 [RHEA:11596]

Not placed at a step:
Other members. Genes: pyrK (FH966_11915, A0A549YKE4)
